Coenzyme metabolism > FMN/FAD biosynthesis > pyrimidine deaminase (PyrD)
Eragrostis curvula, MapMan bin assignment (PLAZA 5.0)

Identifier: 7.10.4
Parent bin: Coenzyme metabolism > FMN/FAD biosynthesis

Genes assigned to this bin (1):
- EJB05_08253
